Pantothenate and CoA biosynthesis - Calothrix sp. NIES-2098
KEGG pathway caln00770
Organism: Calothrix sp. NIES-2098 (Prokaryotes > Bacteria > Cyanobacteriota > Calothrix)
The steps and any description are KEGG's general ones. This genome's genes are matched to them by orthology.
Class: Metabolism > Metabolism of cofactors and vitamins

Pantothenate biosynthesis, valine/L-aspartate => pantothenate (module M00119, partly present):
Step 1: L-Valine <=> 3-Methyl-2-oxobutanoic acid. Reaction R01214. No gene is listed for this step.
Step 2: 3-Methyl-2-oxobutanoic acid => 2-Dehydropantoate. 5,10-Methylenetetrahydrofolate + 3-Methyl-2-oxobutanoic acid + H2O <=> Tetrahydrofolate + 2-Dehydropantoate (R01226, EC 2.1.2.11). Catalysed by 3-methyl-2-oxobutanoate hydroxymethyltransferase: NIES2098_63400.
Step 3: 2-Dehydropantoate <=> (R)-Pantoate. (R)-Pantoate + NADP+ <=> 2-Dehydropantoate + NADPH + H+ (R02472, EC 1.1.1.169). Catalysed by 2-dehydropantoate 2-reductase: NIES2098_03910.
Step 4: New starting compound: L-Aspartate => beta-Alanine. L-Aspartate <=> beta-Alanine + CO2 (R00489, EC 4.1.1.11). Catalysed by aspartate 1-decarboxylase: NIES2098_60800.
Step 5: (R)-Pantoate + beta-Alanine => Pantothenate. ATP + (R)-Pantoate + beta-Alanine <=> AMP + Diphosphate + Pantothenate (R02473, EC 6.3.2.1). Catalysed by pantoate ligase / CMP/dCMP kinase: NIES2098_02000.

Further reactions:
- D-4'-Phosphopantothenate => (R)-4'-Phosphopantothenoyl-L-cysteine. CTP + D-4'-Phosphopantothenate + L-Cysteine <=> CMP + Diphosphate + (R)-4'-Phosphopantothenoyl-L-cysteine (R04231, EC 6.3.2.5). Catalysed by phosphopantothenoylcysteine decarboxylase / phosphopantothenate---cysteine ligase: NIES2098_39170.
- (R)-4'-Phosphopantothenoyl-L-cysteine => Pantetheine 4'-phosphate. (R)-4'-Phosphopantothenoyl-L-cysteine <=> Pantetheine 4'-phosphate + CO2 (R03269, EC 4.1.1.36). Catalysed by phosphopantothenoylcysteine decarboxylase / phosphopantothenate---cysteine ligase: NIES2098_39170.
- Pantothenate => D-4'-Phosphopantothenate. ATP + Pantothenate <=> ADP + D-4'-Phosphopantothenate (R03018, EC 2.7.1.33). Catalysed by type III pantothenate kinase: NIES2098_22570.
- Dephospho-CoA => CoA. ATP + Dephospho-CoA <=> ADP + CoA (R00130, EC 2.7.1.24). Catalysed by dephospho-CoA kinase: NIES2098_40930.
- 3-Aminopropanal => beta-Alanine. 3-Aminopropanal + NAD+ + H2O <=> beta-Alanine + NADH + H+ (R00904, EC 1.2.1.3). Catalysed by aldehyde dehydrogenase (NAD+): NIES2098_40210, NIES2098_58610.
- CoA + Apo-[acyl-carrier protein] => Acyl-carrier protein + Adenosine 3',5'-bisphosphate. CoA + Apo-[acyl-carrier protein] <=> Adenosine 3',5'-bisphosphate + Acyl-carrier protein (R01625, EC 2.7.8.-). Catalysed by 4'-phosphopantetheinyl transferase: NIES2098_26110.
- Acyl-carrier protein => Pantetheine 4'-phosphate + Apo-[acyl-carrier protein]. Acyl-carrier protein + H2O <=> Pantetheine 4'-phosphate + Apo-[acyl-carrier protein] (R01623, EC 3.1.4.14). Catalysed by acyl carrier protein phosphodiesterase: NIES2098_68570.
- Pyruvate => (S)-2-Acetolactate. (S)-2-Acetolactate + CO2 <=> 2 Pyruvate (R00226, EC 2.2.1.6). Catalysed by acetolactate synthase I/II/III large subunit: NIES2098_29510, NIES2098_44760, NIES2098_66990; acetolactate synthase I/III small subunit: NIES2098_46670.
- (S)-2-Acetolactate => (R)-2,3-Dihydroxy-3-methylbutanoate. (R)-2,3-Dihydroxy-3-methylbutanoate + NADP+ <=> (S)-2-Acetolactate + NADPH + H+ (R04439, EC 1.1.1.86). Catalysed by ketol-acid reductoisomerase: NIES2098_56870.
- (R)-2,3-Dihydroxy-3-methylbutanoate => 3-Methyl-2-oxobutanoic acid. (R)-2,3-Dihydroxy-3-methylbutanoate <=> 3-Methyl-2-oxobutanoic acid + H2O (R04441, EC 4.2.1.9). Catalysed by dihydroxy-acid dehydratase: NIES2098_33560, NIES2098_08760.
- Pantetheine => Pantetheine 4'-phosphate. ATP + Pantetheine <=> ADP + Pantetheine 4'-phosphate (R02971, EC 2.7.1.33). Catalysed by type III pantothenate kinase: NIES2098_22570.
- N-((R)-Pantothenoyl)-L-cysteine => (R)-4'-Phosphopantothenoyl-L-cysteine. ATP + N-((R)-Pantothenoyl)-L-cysteine <=> ADP + (R)-4'-Phosphopantothenoyl-L-cysteine (R04391, EC 2.7.1.33). Catalysed by type III pantothenate kinase: NIES2098_22570.
